Organism: Rhodobium orientis. Proteins placed by automatic annotation (unreviewed entries).

Sub-pathway: (S)-malate from isocitrate
Step 2 of 2: malate synthase (EC 2.3.3.9). Genes: glcB (CH339_11875, A0A327JL13)
  glyoxylate + acetyl-CoA + H2O = (S)-malate + CoA + H(+) [RHEA:18181]

Pathway: glyoxylate cycle (carbohydrate metabolism) in Rhodobium orientis.
